# Cellular respiration > oxidative phosphorylation > cytochrome c oxidase complex > accessory assembly components > component COX14

Organism: Beta vulgaris
Source: MapMan bin assignment (PLAZA 5.0)

Genes assigned to this bin (3):
- EL10Ac5g11334
- EL10Ac5g10844
- EL10Ac5g10864

Identifier: 2.4.5.2.2
Parent bin: Cellular respiration > oxidative phosphorylation > cytochrome c oxidase complex > accessory assembly components
